Pathway: Folate transport and metabolism - Bacteroides eggerthii
KEGG pathway beg04981
Organism: Bacteroides eggerthii (Prokaryotes > Bacteria > Bacteroidota > Bacteroides)
Derived from the reference map by orthology, which does not show that the pathway is active here.
Class: Organismal Systems > Digestive system

Genes
INE88_02849: 5-formyltetrahydrofolate cyclo-ligase [K01934; EC 6.3.3.2]
folA (INE88_00952): Dihydrofolate reductase [K00287; EC 1.5.1.3]
glyA (INE88_03676): Serine hydroxymethyltransferase [K00600; EC 2.1.2.1]
thyA (INE88_00951): Thymidylate synthase [K00560; EC 2.1.1.45]
metH_2 (INE88_00565): Methionine synthase [K00548; EC 2.1.1.13]
